Peptidoglycan biosynthesis in Azomonas macrocytogenes

Class: Cell wall biogenesis. Proteins placed by automatic annotation (unreviewed entries).

Member: D-alanine--D-alanine ligase (EC 6.3.2.4). Genes: ddl (FHR87_003063, A0A839T6B7)
  2 D-alanine + ATP = D-alanyl-D-alanine + ADP + phosphate + H(+) [RHEA:11224]
Member: UDP-N-acetylmuramate dehydrogenase (EC 1.3.1.98). Genes: murB (FHR87_000234, A0A839T0B8)
  UDP-N-acetyl-alpha-D-muramate + NADP(+) = UDP-N-acetyl-3-O-(1-carboxyvinyl)-alpha-D-glucosamine + NADPH + H(+) [RHEA:12248]
Member: glutamate racemase (EC 5.1.1.3). Genes: murI (FHR87_001079, A0A839T2H9)
  L-glutamate = D-glutamate [RHEA:12813]
Member: UDP-N-acetylmuramoyl-L-alanine--D-glutamate ligase (EC 6.3.2.9). Genes: murD (FHR87_003067, A0A839T5C8)
  UDP-N-acetyl-alpha-D-muramoyl-L-alanine + D-glutamate + ATP = UDP-N-acetyl-alpha-D-muramoyl-L-alanyl-D-glutamate + ADP + phosphate + H(+) [RHEA:16429]
Member: UDP-N-acetylglucosamine 1-carboxyvinyltransferase (EC 2.5.1.7). Genes: murA (FHR87_003104, A0A839T6H9)
  phosphoenolpyruvate + UDP-N-acetyl-alpha-D-glucosamine = UDP-N-acetyl-3-O-(1-carboxyvinyl)-alpha-D-glucosamine + phosphate [RHEA:18681]
Member: UDP-N-acetylmuramate--L-alanine ligase (EC 6.3.2.8). Genes: murC (FHR87_003064, A0A839T6E3)
  UDP-N-acetyl-alpha-D-muramate + L-alanine + ATP = UDP-N-acetyl-alpha-D-muramoyl-L-alanine + ADP + phosphate + H(+) [RHEA:23372]
Member: UDP-N-acetylmuramoyl-L-alanyl-D-glutamate--2,6-diaminopimelate ligase (EC 6.3.2.13). Genes: murE (FHR87_003070, A0A839T9C8)
  UDP-N-acetyl-alpha-D-muramoyl-L-alanyl-D-glutamate + meso-2,6-diaminopimelate + ATP = UDP-N-acetyl-alpha-D-muramoyl-L-alanyl-gamma-D-glutamyl-meso-2,6-diaminopimelate + ADP + phosphate + H(+) [RHEA:23676]
Member: peptidoglycan glycosyltransferase (EC 2.4.99.28). Genes: FHR87_001289 (A0A839T006), mrdB (FHR87_000899, A0A839T1Y0), FHR87_001544 (A0A839T2E1), ftsW (FHR87_003066, A0A839T538), mtgA (FHR87_001831, A0A839T661), FHR87_003564 (A0A839T8D5)
  [GlcNAc-(1->4)-Mur2Ac(oyl-L-Ala-gamma-D-Glu-L-Lys-D-Ala-D-Ala)](n)-di-trans,octa-cis-undecaprenyl diphosphate + beta-D-GlcNAc-(1->4)-Mur2Ac(oyl-L-Ala-gamma-D-Glu-L-Lys-D-Ala-D-Ala)-di-trans,octa-cis-undecaprenyl diphosphate = [GlcNAc-(1->4)-Mur2Ac(oyl-L-Ala-gamma-D-Glu-L-Lys-D-Ala-D-Ala)](n+1)-di-trans,octa-cis-undecaprenyl diphosphate + di-trans,octa-cis-undecaprenyl diphosphate + H(+) [RHEA:23708]
Member: UDP-N-acetylmuramoyl-tripeptide--D-alanyl-D-alanine ligase (EC 6.3.2.10). Genes: murF (FHR87_003069, A0A839T8T2)
  D-alanyl-D-alanine + UDP-N-acetyl-alpha-D-muramoyl-L-alanyl-gamma-D-glutamyl-meso-2,6-diaminopimelate + ATP = UDP-N-acetyl-alpha-D-muramoyl-L-alanyl-gamma-D-glutamyl-meso-2,6-diaminopimeloyl-D-alanyl-D-alanine + ADP + phosphate + H(+) [RHEA:28374]
Member: phospho-N-acetylmuramoyl-pentapeptide-transferase (EC 2.7.8.13). Genes: mraY (FHR87_003068, A0A839TAJ4)
  UDP-N-acetyl-alpha-D-muramoyl-L-alanyl-gamma-D-glutamyl-meso-2,6-diaminopimeloyl-D-alanyl-D-alanine + di-trans,octa-cis-undecaprenyl phosphate = di-trans,octa-cis-undecaprenyl diphospho-N-acetyl-alpha-D-muramoyl-L-alanyl-D-glutamyl-meso-2,6-diaminopimeloyl-D-alanyl-D-alanine + UMP [RHEA:28386]
Member: undecaprenyldiphospho-muramoylpentapeptide beta-N-acetylglucosaminyltransferase (EC 2.4.1.227). Genes: murG (FHR87_003065, A0A839T715)
  di-trans,octa-cis-undecaprenyl diphospho-N-acetyl-alpha-D-muramoyl-L-alanyl-D-glutamyl-meso-2,6-diaminopimeloyl-D-alanyl-D-alanine + UDP-N-acetyl-alpha-D-glucosamine = di-trans,octa-cis-undecaprenyl diphospho-[N-acetyl-alpha-D-glucosaminyl-(1->4)]-N-acetyl-alpha-D-muramoyl-L-alanyl-D-glutamyl-meso-2,6-diaminopimeloyl-D-alanyl-D-alanine + UDP + H(+) [RHEA:31227]
Other members. Genes: FHR87_000042 (A0A839SX40), FHR87_001020 (A0A839SZ73), FHR87_000106 (A0A839SZS0), FHR87_000902 (A0A839T0K4), murJ (FHR87_001206, A0A839T125), FHR87_002342 (A0A839T3E6), mrdA (FHR87_000898, A0A839T3H7), ftsI (FHR87_003071, A0A839T850), FHR87_002363 (A0A839T8I0)
